A KEGG organism pathway
Organism: Vreelandella olivaria (Prokaryotes > Bacteria > other Gammaproteobacteria > Vreelandella)
Derived from the reference map by orthology, which does not show that the pathway is active here.

Reaction sequence 1 (genes listed for only part of it)
Step 1: Phenylacetic acid => Phenylacetyl-CoA. ATP + Phenylacetic acid + CoA <=> AMP + Diphosphate + Phenylacetyl-CoA (R02539, EC 6.2.1.30). Catalysed by phenylacetate-CoA ligase: HORIV_66850, HORIV_66860.
Step 2: Phenylacetyl-CoA => 2-(1,2-Epoxy-1,2-dihydrophenyl)acetyl-CoA. Phenylacetyl-CoA + Oxygen + NADPH + H+ <=> 2-(1,2-Epoxy-1,2-dihydrophenyl)acetyl-CoA + H2O + NADP+ (R09838, EC 1.14.13.149). Catalysed by ring-1,2-phenylacetyl-CoA epoxidase subunit PaaA: paaA (HORIV_66870); ring-1,2-phenylacetyl-CoA epoxidase subunit PaaB: paaB (HORIV_66880); ring-1,2-phenylacetyl-CoA epoxidase subunit PaaC: paaI_2 (HORIV_66890); ring-1,2-phenylacetyl-CoA epoxidase subunit PaaD: HORIV_66900; ring-1,2-phenylacetyl-CoA epoxidase subunit PaaE: HORIV_66910.
Step 3: 2-(1,2-Epoxy-1,2-dihydrophenyl)acetyl-CoA <=> 2-Oxepin-2(3H)-ylideneacetyl-CoA (R09837, EC 5.3.3.18). Catalysed by 2-(1,2-epoxy-1,2-dihydrophenyl)acetyl-CoA isomerase: HORIV_34160, HORIV_66830.
Step 4: 2-Oxepin-2(3H)-ylideneacetyl-CoA => 3-Oxo-5,6-dehydrosuberyl-CoA semialdehyde. Reaction R09836. No gene is listed for this step.
Step 5: 3-Oxo-5,6-dehydrosuberyl-CoA semialdehyde => 3-Oxo-5,6-dehydrosuberyl-CoA. Reaction R09820. No gene is listed for this step.
Step 6: 3-Oxo-5,6-dehydrosuberyl-CoA => 5-Carboxy-2-pentenoyl-CoA. 3-Oxo-5,6-dehydrosuberyl-CoA + CoA <=> 5-Carboxy-2-pentenoyl-CoA + Acetyl-CoA (R09839, EC 2.3.1.223). Catalysed by 2-(1,2-epoxy-1,2-dihydrophenyl)acetyl-CoA isomerase: HORIV_34160, HORIV_66830.
Step 7: 5-Carboxy-2-pentenoyl-CoA => (3S)-3-Hydroxyadipyl-CoA. Reaction R06942. No gene is listed for this step.
Step 8: (3S)-3-Hydroxyadipyl-CoA => 3-Oxoadipyl-CoA. (3S)-3-Hydroxyadipyl-CoA + NAD+ <=> 3-Oxoadipyl-CoA + NADH + H+ (R06941, EC 1.1.1.157). Catalysed by 3-hydroxybutyryl-CoA dehydrogenase: HORIV_17920, HORIV_71540, HORIV_70180, HORIV_34000.
Step 9: 3-Oxoadipyl-CoA => Succinyl-CoA. Reaction R00829. No gene is listed for this step.

Further reactions
  trans-3-Hydroxycinnamate => trans-2,3-Dihydroxycinnamate. trans-3-Hydroxycinnamate + Oxygen + NADH + H+ <=> trans-2,3-Dihydroxycinnamate + H2O + NAD+ (R06787, EC 1.14.13.127). Catalysed by 3-(3-hydroxy-phenyl)propionate hydroxylase: HORIV_67040.
  3-(3-Hydroxyphenyl)propanoic acid => 3-(2,3-Dihydroxyphenyl)propanoate. 3-(3-Hydroxyphenyl)propanoic acid + Oxygen + NADH + H+ <=> 3-(2,3-Dihydroxyphenyl)propanoate + H2O + NAD+ (R06786, EC 1.14.13.127). Catalysed by 3-(3-hydroxy-phenyl)propionate hydroxylase: HORIV_67040.
  Phenylacetyl-CoA => Phenylacetic acid. Phenylacetyl-CoA + H2O <=> Phenylacetic acid + CoA (R09840, EC 3.1.2.-). Catalysed by acyl-CoA thioesterase: paaI_1 (HORIV_66840).
  Phenylpyruvate <=> L-Phenylalanine. L-Phenylalanine + 2-Oxoglutarate <=> Phenylpyruvate + L-Glutamate (R00694, EC 2.6.1.9). Catalysed by histidinol-phosphate aminotransferase: HORIV_23210, HORIV_57350.
  Phenylpyruvate => 2-Hydroxyphenylacetate. Phenylpyruvate + Oxygen <=> 2-Hydroxyphenylacetate + CO2 (R01372, EC 1.13.11.27). Catalysed by 4-hydroxyphenylpyruvate dioxygenase: HORIV_67180.
  2-Phenylacetamide => Phenylacetic acid. 2-Phenylacetamide + H2O <=> Phenylacetic acid + Ammonia (R02540, EC 3.5.1.4). Catalysed by amidase: HORIV_38320, HORIV_24190, gatA (HORIV_70650), HORIV_38350.
  L-Phenylalanine => 2-Phenylacetamide. L-Phenylalanine + Oxygen <=> 2-Phenylacetamide + CO2 (R00698, EC 1.11.1.21). Catalysed by catalase-peroxidase: HORIV_65250.
  Phenethylamine <=> Phenylacetaldehyde. Phenethylamine + Oxygen + H2O <=> Phenylacetaldehyde + Ammonia + Hydrogen peroxide (R02613, EC 1.4.3.21). Catalysed by primary-amine oxidase: tynA (HORIV_67220).

Name of this pathway: Phenylalanine metabolism - Vreelandella olivaria
KEGG pathway hol00360
Class: Metabolism > Amino acid metabolism
